Murein Recycling in Caldanaerovirga acetigignens DSM 18802
Subsystem of EMBL GEMs Caldanaerovirga acetigignens DSM 18802, a genome-scale metabolic model of Caldanaerovirga acetigignens DSM 18802. It holds 6 reactions and 6 genes.
The model file names no subsystems; reactions are grouped by the subsystem or pathway that their identifiers have in BiGG, VMH, KEGG or MetaCyc, so a group may be only a fragment of its pathway.

1. Murein D,D-endopeptidase (murein5px4p) (periplasm)
   H2O + Two disacharide linked murein units, pentapeptide crosslinked tetrapeptide (A2pm->D-ala) (middle of chain) -> Two linked disacharide pentapeptide and tetrapeptide murein units (uncrosslinked, middle of chain)  (periplasm)

2. Murein L,D-endopeptidase (murein5px3p) (periplasm)
   H2O + Two disacharide linked murein units, pentapeptide corsslinked tripeptide (A2pm->A2pm) (middle of chain) -> Two linked disacharide pentapeptide and tripeptide murein units (uncrosslinked, middle of chain)  (periplasm)
   Genes: WP_073254222.1 or WP_084098500.1 or WP_084098892.1

3. Murein lytic transglycosylase (murein4p4p) (periplasm)
   Two linked disacharide tetrapeptide murein units (uncrosslinked, middle of chain) -> 2 N-Acetyl-D-glucosamine(anhydrous)N-Acetylmuramyl-tetrapeptide  (periplasm)
   Genes: WP_073255474.1 or WP_073256491.1

4. N-Acetyl-D-glucosamine(anhydrous)N-Acetylmuramyl-tetrapeptide L,D-carboxypeptidase (periplasmic)
   N-Acetyl-D-glucosamine(anhydrous)N-Acetylmuramyl-tetrapeptide + H2O -> D-Alanine + N-Acetyl-D-glucosamine(anhydrous)N-Acetylmuramyl-tripeptide  (periplasm)

5. N-Acetyl-D-glucosamine(anhydrous)N-Acetylmuramyl-tripeptide amidase (periplasm)
   N-Acetyl-D-glucosamine(anhydrous)N-Acetylmuramyl-tripeptide + H2O -> L-alanine-D-glutamate-meso-2,6-diaminoheptanedioate + N-Acetyl-D-glucosamine(anhydrous)N-Acetylmuramic acid  (periplasm)
   Genes: WP_073256539.1

6. Murein lytic transglycosylase (murein4p3p) (periplasm)
   Two linked disacharide tetrapeptide and tripeptide murein units (uncrosslinked, middle of chain) -> N-Acetyl-D-glucosamine(anhydrous)N-Acetylmuramyl-tripeptide + N-Acetyl-D-glucosamine(anhydrous)N-Acetylmuramyl-tetrapeptide  (periplasm)
   Genes: WP_073255474.1 or WP_073256491.1